Galactose metabolism in Marinobacter mobilis

Class: Carbohydrate metabolism. Proteins placed by automatic annotation (unreviewed entries).

Member: UDP-glucose 4-epimerase (EC 5.1.3.2). Genes: SAMN04487960_103189 (A0A1H2US73)
  UDP-alpha-D-glucose = UDP-alpha-D-galactose [RHEA:22168]
